# Chromatin organisation > post-translational histone modification > histone lysine methylation > class-I histone methyltransferase activities > PRC2 histone methylation complex > associated protein factors > chromatin-silencing modulator (BLI)

Organism: Triticum dicoccoides
Source: MapMan bin assignment (PLAZA 5.0)

Genes assigned to this bin (2):
- LOC119278055 (protein BLISTER-like)
- LOC119270023 (protein BLISTER-like)

Identifier: 12.3.3.2.1.2.3
Parent bin: Chromatin organisation > post-translational histone modification > histone lysine methylation > class-I histone methyltransferase activities > PRC2 histone methylation complex > associated protein factors
